# Lipopolysaccharide biosynthesis - Streptantibioticus cattleyicolor NRRL 8057 = DSM 46488
KEGG pathway scy00540
Organism: Streptantibioticus cattleyicolor NRRL 8057 = DSM 46488 (Prokaryotes > Bacteria > Actinomycetota > Streptantibioticus)
The steps and any description are KEGG's general ones. This genome's genes are matched to them by orthology.
Class: Metabolism > Glycan biosynthesis and metabolism

Lipopolysaccharide (LPS) is the major component of the outer membrane of Gram-negative bacteria consisting of three domains: a hydrophobic anchor called lipid A, a non-repeating core oligosaccharide (OS) and a repetitive glycan polymer called O-antigen or O-polysaccharide (O-PS). The enzymes for the biosynthesis of lipid A are well conserved among Gram-negative bacterial species. The core OS connecting lipid A with O-antigen is divided into inner and outer parts. Five core types, K-12 and R1-R4, are identified in Escherichia coli, with the common inner part composed of Kdo (ketodeoxyoctulosonic acid) and Hep (heptose) residues and the outer part made of various sugar residues. O-antigen is the most variable part used for serotyping of pathogenic Escherichia coli, where about 170 types are known. All three domains are involved in toxicity, pathogenicity, antimicrobial resistance and other activities.

[Reactions]
- Sedoheptulose 7-phosphate <=> D-glycero-beta-D-manno-Heptose 7-phosphate (R05645, EC 5.3.1.28). Catalysed by D-sedoheptulose 7-phosphate isomerase: SCATT_51380.
- D-glycero-beta-D-manno-Heptose 7-phosphate => D-glycero-beta-D-manno-Heptose 1,7-bisphosphate. ATP + D-glycero-beta-D-manno-Heptose 7-phosphate <=> ADP + D-glycero-beta-D-manno-Heptose 1,7-bisphosphate (R05646, EC 2.7.1.167). Catalysed by D-beta-D-heptose 7-phosphate kinase / D-beta-D-heptose 1-phosphate adenosyltransferase: SCATT_51390.
- D-glycero-beta-D-manno-Heptose 1,7-bisphosphate => D-glycero-beta-D-manno-Heptose 1-phosphate. D-glycero-beta-D-manno-Heptose 1,7-bisphosphate + H2O <=> D-glycero-beta-D-manno-Heptose 1-phosphate + Orthophosphate (R05647, EC 3.1.3.82). Catalysed by D-glycero-D-manno-heptose 1,7-bisphosphate phosphatase: SCATT_51340.
- D-glycero-beta-D-manno-Heptose 1-phosphate => ADP-D-glycero-beta-D-manno-heptose. ATP + D-glycero-beta-D-manno-Heptose 1-phosphate <=> Diphosphate + ADP-D-glycero-beta-D-manno-heptose (R05644, EC 2.7.7.70). Catalysed by D-beta-D-heptose 7-phosphate kinase / D-beta-D-heptose 1-phosphate adenosyltransferase: SCATT_51390.
- Sedoheptulose 7-phosphate <=> D-glycero-alpha-D-manno-Heptose 7-phosphate (R09769, EC 5.3.1.28). Catalysed by D-sedoheptulose 7-phosphate isomerase: SCATT_51380.
- D-glycero-alpha-D-manno-Heptose 1,7-bisphosphate => D-glycero-alpha-D-manno-Heptose 1-phosphate. D-glycero-alpha-D-manno-Heptose 1,7-bisphosphate + H2O <=> D-glycero-alpha-D-manno-Heptose 1-phosphate + Orthophosphate (R09771, EC 3.1.3.83). Catalysed by D-glycero-D-manno-heptose 1,7-bisphosphate phosphatase: SCATT_51340.

[Compounds on the reference map, across all species]
UDP-N-acetyl-alpha-D-glucosamine; D-Ribulose 5-phosphate; Acyl-carrier protein; D-Arabinose 5-phosphate; 3-Deoxy-D-manno-octulosonate; Octadecanoyl-[acyl-carrier protein]; CMP-3-deoxy-D-manno-octulosonate; 3-Deoxy-D-manno-octulosonate 8-phosphate; UDP-2,3-bis(3-hydroxytetradecanoyl)glucosamine; UDP-3-O-(3-hydroxytetradecanoyl)-N-acetylglucosamine; Lipid X; 2,3,2'3'-Tetrakis(3-hydroxytetradecanoyl)-D-glucosaminyl-1,6-beta-D-glucosamine 1,4'-bisphosphate; Lipid A disaccharide; Dodecanoyl-[acyl-carrier protein]; Sedoheptulose 7-phosphate; Tetradecanoyl-[acp]; UDP-3-O-(3-hydroxytetradecanoyl)-D-glucosamine; 3-Deoxy-D-manno-octulosonyl-lipid IV(A); KDO2-lipid IVA; KDO2-lipid A; Lauroyl-KDO2-lipid IV(A); ADP-D-glycero-beta-D-manno-heptose; ADP-L-glycero-beta-D-manno-heptose; D-glycero-beta-D-manno-Heptose 7-phosphate; D-glycero-beta-D-manno-Heptose 1-phosphate; D-glycero-beta-D-manno-Heptose 1,7-bisphosphate; 4-O-Phospho-alpha-Kdo-(2->6)-lipid IVA; D-glycero-alpha-D-manno-Heptose 7-phosphate; D-glycero-alpha-D-manno-Heptose 1,7-bisphosphate; D-glycero-alpha-D-manno-Heptose 1-phosphate; GDP-D-glycero-alpha-D-manno-heptose; Lipid IIA; alpha-Kdo-(2->4)-alpha-Kdo-(2->6)-[4-P-L-Ara4N]-lipid A; (9Z)-Hexadec-9-enoyl-KDO2-lipid IV(A); KDO2-lipid A 1-diphosphate; PEtN-KDO2-lipid A; KDO2-lipid A 1-(2-aminoethyl diphosphate); KDO2-lipid A 1,4'-bis(2-aminoethyl diphosphate); Lipid IVB; Deacyl-lipid IVB; Deacyl-lipid IVA; H. pylori KDO2-lipid A; Palmitoleoyl-myristoyl-KDO2-lipid A; 3'-O-Deacylated KDO2-lipid A; C16-KDO2-lipid A; 1-Dephospho-KDO2-lipid A; 1-PEtN-KDO2-lipid A; 1-PEtN-KDO-lipid A; 4'-Dephosphorylated 1-PEtN-KDO-lipid A; H. pylori KDO-lipid A; Stearoyl-KDO2-lipid IVA; Lipid IIB; (S)-2-Hydroxymyristate-modified lipid A; H. pylori KDO2-lipid IVA

[Related pathways]
- Pentose phosphate pathway; Amino sugar and nucleotide sugar metabolism
